L-methionine biosynthesis via salvage pathway in Streptococcus pneumoniae D39

Class: Amino-acid biosynthesis. Proteins placed by automatic annotation (unreviewed entries).

Sub-pathway: S-methyl-5-thio-alpha-D-ribose 1-phosphate from S-methyl-5'-thioadenosine (hydrolase route)
Step 1 of 2: adenosylhomocysteine nucleosidase (EC 3.2.2.9). Genes: mtnN (SPD_0877, A0A0H2ZQH7)
  5'-deoxyadenosine + H2O = 5-deoxy-D-ribose + adenine [RHEA:29859]
